Glycolysis in Xanthobacter dioxanivorans YN2

Genome GCF_016807805.1 (Alphaproteobacteria); 12 of 18 orthologous groups present.

- Glk, Glucokinase (COG0837; EC 2.7.1.2): EZH22_RS08420 (WP_203195222.1, 313 aa)
  D-glucose + ATP = D-glucose 6-phosphate + ADP + H(+)
- Pgi, Glucose-6-phosphate isomerase (COG0166; EC 5.3.1.9): EZH22_RS16520 (WP_203191637.1, 547 aa)
  alpha-D-glucose 6-phosphate = beta-D-fructose 6-phosphate
- OxdD, Oxalate decarboxylase/archaeal phosphoglucose isomerase (COG2140; EC 5.3.1.9): EZH22_RS09305 (WP_203195364.1, 415 aa)
  alpha-D-glucose 6-phosphate = beta-D-fructose 6-phosphate
- RbsK, 6-phosphofructokinase, ribokinase family (COG0524; EC 2.7.1.11): EZH22_RS03655 (WP_231711285.1, 333 aa), EZH22_RS06365 (WP_231711340.1, 312 aa), EZH22_RS12045 (WP_203195842.1, 397 aa)
  beta-D-fructose 6-phosphate + ATP = beta-D-fructose 1,6-bisphosphate + ADP + H(+)
- Fba, Fructose bisphosphate aldolase, class II (COG0191; EC 4.1.2.13): EZH22_RS07020 (WP_203194988.1, 354 aa)
  beta-D-fructose 1,6-bisphosphate = D-glyceraldehyde 3-phosphate + dihydroxyacetone phosphate
- Fba1, Fructose bisphosphate aldolase, class I (COG3588; EC 4.1.2.13): EZH22_RS03055 (WP_203194314.1, 339 aa)
  beta-D-fructose 1,6-bisphosphate = D-glyceraldehyde 3-phosphate + dihydroxyacetone phosphate
- TpiA, Triosephosphate isomerase (COG0149; EC 5.3.1.1): EZH22_RS20765 (WP_203192347.1, 251 aa)
  D-glyceraldehyde 3-phosphate = dihydroxyacetone phosphate
- GapA, Glyceraldehyde-3-phosphate dehydrogenase (COG0057; EC 1.2.1.12): EZH22_RS03045 (WP_203194312.1, 335 aa)
  D-glyceraldehyde 3-phosphate + phosphate + NAD(+) = (2R)-3-phospho-glyceroyl phosphate + NADH + H(+)
- Pgk, 3-phosphoglycerate kinase (COG0126; EC 2.7.2.3): EZH22_RS03050 (WP_203194313.1, 396 aa)
  (2R)-3-phosphoglycerate + ATP = (2R)-3-phospho-glyceroyl phosphate + ADP
- GpmA, Phosphoglycerate mutase, BPG-dependent (COG0588; EC 5.4.2.11): EZH22_RS06440 (WP_203194896.1, 207 aa)
  (2R)-2-phosphoglycerate = (2R)-3-phosphoglycerate
- Eno, Enolase (COG0148; EC 4.2.1.11): EZH22_RS20190 (WP_203192249.1, 427 aa)
  (2R)-2-phosphoglycerate = phosphoenolpyruvate + H2O
- PykF, Pyruvate kinase (COG0469; EC 2.7.1.40): EZH22_RS11725 (WP_203195786.1, 505 aa)
  pyruvate + ATP = phosphoenolpyruvate + ADP + H(+)
Not found in this genome: Hxk (COG5026), PfkA (COG0205), Pfk2 (COG4809), FbaB (COG1830), GpmI (COG0696), ApgM (COG3635)
